Pathway: C5-Branched dibasic acid metabolism - Alkalicella caledoniensis
KEGG pathway acae00660
Organism: Alkalicella caledoniensis (Prokaryotes > Bacteria > Clostridia > Alkalicella)
Genes are placed on KEGG's reference pathway by orthology. The organism may not use every step.
Class: Metabolism > Carbohydrate metabolism

Reactions
(R)-2-Methylmalate <=> 2-Methylmaleate. (R)-2-Methylmalate <=> 2-Methylmaleate + H2O (R03896, EC 4.2.1.35). Catalysed by 3-isopropylmalate/(R)-2-methylmalate dehydratase large subunit: HYG86_14505; 3-isopropylmalate/(R)-2-methylmalate dehydratase small subunit: HYG86_14510.
2-Methylmaleate <=> D-erythro-3-Methylmalate. 2-Methylmaleate + H2O <=> D-erythro-3-Methylmalate (R03898, EC 4.2.1.35). Catalysed by 3-isopropylmalate/(R)-2-methylmalate dehydratase large subunit: HYG86_14505; 3-isopropylmalate/(R)-2-methylmalate dehydratase small subunit: HYG86_14510.
L-threo-3-Methylaspartate <=> L-Glutamate (R00262, EC 5.4.99.1). Catalysed by methylaspartate mutase sigma subunit: HYG86_02390; methylaspartate mutase epsilon subunit: HYG86_02380.
L-threo-3-Methylaspartate => Mesaconate. L-threo-3-Methylaspartate <=> Mesaconate + Ammonia (R03696, EC 4.3.1.2). Catalysed by methylaspartate ammonia-lyase: HYG86_02375.
